Organism: Elaeis guineensis
Source: MapMan bin assignment (PLAZA 5.0)

Genes assigned to this bin (2):
- p5.00_sc00007_p0055
- p5.00_sc00002_p0313

MapMan bin: Protein modification > lipidation > glycophosphatidylinositol (GPI) anchor addition > GPI pre-assembly > GPI N-acetylglucosamine transferase complex > component PIG-H
Identifier: 18.3.4.1.1.3
Parent bin: Protein modification > lipidation > glycophosphatidylinositol (GPI) anchor addition > GPI pre-assembly > GPI N-acetylglucosamine transferase complex
